One subsystem of AGORA2 Longibaculum muris DSM 29487, a genome-scale metabolic model of Longibaculum muris DSM 29487, version 2.01: 22 reactions and 21 genes.
Reactions are grouped by the subsystem they have in other AGORA2 strains.

1. 1,4-beta-D-Glucan glucohydrolase, EC 3.2.1.21
   cellobiose + H2O -> 2 D-glucose  (cytoplasm)
   Genes: Longibaculum_muris_DSM_29487__.RAST.CDS.1606 or Longibaculum_muris_DSM_29487__.RAST.CDS.1419 or Longibaculum_muris_DSM_29487__.RAST.CDS.1526 or Longibaculum_muris_DSM_29487__.RAST.CDS.1476 or Longibaculum_muris_DSM_29487__.RAST.CDS.2794 or Longibaculum_muris_DSM_29487__.RAST.CDS.2296 or Longibaculum_muris_DSM_29487__.RAST.CDS.1551 or Longibaculum_muris_DSM_29487__.RAST.CDS.1070 or Longibaculum_muris_DSM_29487__.RAST.CDS.1074

2. beta-glucosidase (methyl-alpha-D-glucoside), EC 3.2.1.21
   H2O + alpha-Methyl-D-glucoside <-> D-glucose + methanol  (cytoplasm)
   Genes: Longibaculum_muris_DSM_29487__.RAST.CDS.1070 or Longibaculum_muris_DSM_29487__.RAST.CDS.1551 or Longibaculum_muris_DSM_29487__.RAST.CDS.1074 or Longibaculum_muris_DSM_29487__.RAST.CDS.1606 or Longibaculum_muris_DSM_29487__.RAST.CDS.1419 or Longibaculum_muris_DSM_29487__.RAST.CDS.1526 or Longibaculum_muris_DSM_29487__.RAST.CDS.2296 or Longibaculum_muris_DSM_29487__.RAST.CDS.1476 or Longibaculum_muris_DSM_29487__.RAST.CDS.2794

3. beta-glucosidase, EC 3.2.1.21
   H2O + beta-Methylglucoside <-> D-glucose + methanol  (cytoplasm)
   Genes: Longibaculum_muris_DSM_29487__.RAST.CDS.1074 or Longibaculum_muris_DSM_29487__.RAST.CDS.1070 or Longibaculum_muris_DSM_29487__.RAST.CDS.1551 or Longibaculum_muris_DSM_29487__.RAST.CDS.2296 or Longibaculum_muris_DSM_29487__.RAST.CDS.2794 or Longibaculum_muris_DSM_29487__.RAST.CDS.1476 or Longibaculum_muris_DSM_29487__.RAST.CDS.1526 or Longibaculum_muris_DSM_29487__.RAST.CDS.1606 or Longibaculum_muris_DSM_29487__.RAST.CDS.1419

4. Maltodextrin glucosidase (dextrin), EC 3.2.1.20
   Dextrin + 5 H2O -> 6 D-glucose  (cytoplasm)
   Genes: Longibaculum_muris_DSM_29487__.RAST.CDS.2976

5. beta-fructofuranosidase, EC 3.2.1.26
   H2O + Sucrose 6-phosphate -> D-Fructose + D-Glucose 6-phosphate  (cytoplasm)
   Genes: Longibaculum_muris_DSM_29487__.RAST.CDS.1291 or Longibaculum_muris_DSM_29487__.RAST.CDS.897

6. glycogen synthase (ADPGlc), EC 2.4.1.21
   ADP alpha-D-glucoside(2-) -> ADP + Glycogen + H+  (cytoplasm)
   Genes: Longibaculum_muris_DSM_29487__.RAST.CDS.1399

7. glycogen phosphorylase
   Glycogen + phosphate -> D-Glucose 1-phosphate  (cytoplasm)
   Genes: Longibaculum_muris_DSM_29487__.RAST.CDS.3026

8. Isomaltose 6-alpha-D-glucanohydrolase, EC 3.2.1.10
   H2O + Isomaltose, Brachiose -> 2 D-glucose  (cytoplasm)
   Genes: Longibaculum_muris_DSM_29487__.RAST.CDS.2976

9. maltose-6-phosphate hydrolase, EC 3.2.1.122
   H2O + Maltose 6-phosphate -> D-Glucose 6-phosphate + D-glucose  (cytoplasm)
   Genes: Longibaculum_muris_DSM_29487__.RAST.CDS.830 or Longibaculum_muris_DSM_29487__.RAST.CDS.861

10. trehalose-6-phosphate hydrolase, EC 3.2.1.93
   H2O + alpha,alpha-Trehalose 6-phosphate -> D-Glucose 6-phosphate + D-glucose  (cytoplasm)
   Genes: Longibaculum_muris_DSM_29487__.RAST.CDS.1281

11. Alpha, Alpha-Trehalase, EC 3.2.1.28
   H2O + Trehalose -> 2 D-glucose  (cytoplasm)
   Genes: Longibaculum_muris_DSM_29487__.RAST.CDS.2491

12. Amylomaltase (maltotriose), EC 2.4.1.25
   Maltose + maltotriose -> D-glucose + Maltotetraose  (cytoplasm)
   Genes: Longibaculum_muris_DSM_29487__.RAST.CDS.1088

13. Amylomaltase (maltotetraose), EC 2.4.1.25
   Maltose + Maltotetraose -> D-glucose + maltopentaose  (cytoplasm)
   Genes: Longibaculum_muris_DSM_29487__.RAST.CDS.1088

14. Amylomaltase (maltopentaose), EC 2.4.1.25
   Maltose + maltopentaose -> D-glucose + Maltohexaose  (cytoplasm)
   Genes: Longibaculum_muris_DSM_29487__.RAST.CDS.1088

15. Amylomaltase (maltohexaose), EC 2.4.1.25
   Maltose + Maltohexaose -> D-glucose + maltoheptaose  (cytoplasm)
   Genes: Longibaculum_muris_DSM_29487__.RAST.CDS.1088

16. Maltodextrin glucosidase (maltoheptaose), EC 3.2.1.1
   H2O + maltoheptaose -> D-glucose + Maltohexaose  (cytoplasm)
   Genes: Longibaculum_muris_DSM_29487__.RAST.CDS.2976

17. Maltodextrin glucosidase (maltohexaose), EC 3.2.1.1
   H2O + Maltohexaose -> D-glucose + maltopentaose  (cytoplasm)
   Genes: Longibaculum_muris_DSM_29487__.RAST.CDS.2976

18. Maltodextrin glucosidase (maltopentaose), EC 3.2.1.1
   H2O + maltopentaose -> D-glucose + Maltotetraose  (cytoplasm)
   Genes: Longibaculum_muris_DSM_29487__.RAST.CDS.2976

19. Maltodextrin glucosidase (maltotetraose), EC 3.2.1.1
   H2O + Maltotetraose -> D-glucose + maltotriose  (cytoplasm)
   Genes: Longibaculum_muris_DSM_29487__.RAST.CDS.2976

20. Maltodextrin Glucosidase (Maltotriose), EC 3.2.1.20
   H2O + maltotriose -> D-glucose + Maltose  (cytoplasm)
   Genes: Longibaculum_muris_DSM_29487__.RAST.CDS.2976

21. Alpha-Glucosidase, EC 3.2.1.20
   H2O + Maltose -> 2 D-glucose  (cytoplasm)
   Genes: Longibaculum_muris_DSM_29487__.RAST.CDS.2976 or Longibaculum_muris_DSM_29487__.RAST.CDS.2327

22. maltose O-acetyltransferase, EC 2.3.1.79
   Acetyl-CoA + Maltose <-> Acetyl-maltose + CoA  (cytoplasm)
   Genes: Longibaculum_muris_DSM_29487__.RAST.CDS.1527

Subsystem: Starch and sucrose metabolism